Lipid metabolism > glycerolipid biosynthesis > triacylglycerol > phospholipid:diacylglycerol acyltransferase activities > phospholipid:diacylglycerol acyltransferase (PDAT)
Amborella trichopoda, MapMan bin assignment (PLAZA 5.0)

Identifier: 5.2.3.2.1
Parent bin: Lipid metabolism > glycerolipid biosynthesis > triacylglycerol > phospholipid:diacylglycerol acyltransferase activities

Genes assigned to this bin (2):
- ATR0598G040
- ATR0820G113
